A KEGG organism pathway
Organism: Leptothrix cholodnii (Prokaryotes > Bacteria > Betaproteobacteria > Leptothrix)
Derived from the reference map by orthology, which does not show that the pathway is active here.

[Reaction sequence 1]
1. L-Aspartate => Iminoaspartate. L-Aspartate + Oxygen <=> Iminoaspartate + Hydrogen peroxide (R00481, EC 1.4.3.16). Catalysed by L-aspartate oxidase: Lcho_2017.
2. Iminoaspartate => Quinolinate. Quinolinate + 2 H2O + Orthophosphate <=> Iminoaspartate + Glycerone phosphate (R04292, EC 2.5.1.72). Catalysed by quinolinate synthase: Lcho_2015.
3. Quinolinate => Nicotinate D-ribonucleotide. Nicotinate D-ribonucleotide + Diphosphate + CO2 <=> Quinolinate + 5-Phospho-alpha-D-ribose 1-diphosphate (R03348, EC 2.4.2.19). Catalysed by nicotinate-nucleotide pyrophosphorylase (carboxylating): Lcho_1909.
4. Nicotinate D-ribonucleotide <=> Deamino-NAD+. ATP + Nicotinate D-ribonucleotide <=> Diphosphate + Deamino-NAD+ (R03005, EC 2.7.7.18). Catalysed by nicotinate-nucleotide adenylyltransferase: Lcho_1950.
5. Deamino-NAD+ => NAD+. ATP + Deamino-NAD+ + L-Glutamine + H2O <=> AMP + Diphosphate + NAD+ + L-Glutamate (R00257, EC 6.3.5.1). Catalysed by NAD+ synthase (glutamine-hydrolysing): Lcho_2968.

[Further reactions]
  Succinate semialdehyde => Succinate. Succinate semialdehyde + NAD+ + H2O <=> Succinate + NADH + H+ (R00713, EC 1.2.1.16). Catalysed by succinate-semialdehyde dehydrogenase / glutarate-semialdehyde dehydrogenase: Lcho_0856, Lcho_2003.
  Succinate semialdehyde => Succinate. Succinate semialdehyde + NADP+ + H2O <=> Succinate + NADPH + H+ (R00714, EC 1.2.1.16, 1.2.1.79). Catalysed by succinate-semialdehyde dehydrogenase / glutarate-semialdehyde dehydrogenase: Lcho_0856, Lcho_2003.
  Nicotinate D-ribonucleotide => Nicotinate D-ribonucleoside. Nicotinate D-ribonucleotide + H2O <=> Nicotinate D-ribonucleoside + Orthophosphate (R03346, EC 3.1.3.5). Catalysed by 5'-nucleotidase: Lcho_3013; 5'/3'-nucleotidase: Lcho_1922; 5'-nucleotidase / UDP-sugar diphosphatase: Lcho_3214.
  Nicotinamide D-ribonucleotide <=> NAD+. ATP + Nicotinamide D-ribonucleotide <=> Diphosphate + NAD+ (R00137, EC 2.7.7.18). Catalysed by nicotinate-nucleotide adenylyltransferase: Lcho_1950.
  NAD+ => NADP+. ATP + NAD+ <=> ADP + NADP+ (R00104, EC 2.7.1.23). Catalysed by NAD+ kinase: Lcho_3488.
  NAD+ => Nicotinamide. NAD+ + Histone N6-acetyl-L-lysine + H2O <=> Nicotinamide + Histone-L-lysine + O-Acetyl-ADP-ribose + H+ (R10633, EC 2.3.1.286). Catalysed by NAD-dependent protein deacetylase/lipoamidase: Lcho_1904.
  NAD+ => Nicotinamide. NAD+ + Protein N6-acetyl-L-lysine + H2O <=> Nicotinamide + Protein lysine + O-Acetyl-ADP-ribose + H+ (R10634, EC 2.3.1.286). Catalysed by NAD-dependent protein deacetylase/lipoamidase: Lcho_1904.
  NAD+ <=> NADP+. NADPH + NAD+ + H+ <=> NADP+ + NADH + H+ (R13176, EC 7.1.1.1). Catalysed by proton-translocating NAD(P)+ transhydrogenase subunit alpha: Lcho_0426, Lcho_0427; proton-translocating NAD(P)+ transhydrogenase subunit beta: Lcho_0425.
  Nicotinamide D-ribonucleotide => Nicotinate D-ribonucleotide. Nicotinamide D-ribonucleotide + H2O <=> Nicotinate D-ribonucleotide + Ammonia (R02322, EC 3.5.1.42). Catalysed by nicotinamide-nucleotide amidase: Lcho_3921.
  Nicotinamide D-ribonucleotide => Nicotinamide-beta-riboside. Nicotinamide D-ribonucleotide + H2O <=> Nicotinamide-beta-riboside + Orthophosphate (R02323, EC 3.1.3.5). Catalysed by 5'-nucleotidase: Lcho_3013; 5'/3'-nucleotidase: Lcho_1922; 5'-nucleotidase / UDP-sugar diphosphatase: Lcho_3214.

Name of this pathway: Nicotinate and nicotinamide metabolism - Leptothrix cholodnii
KEGG pathway lch00760
Class: Metabolism > Metabolism of cofactors and vitamins

[Modules complete in this genome]
  NAD biosynthesis, aspartate => quinolinate => NAD (M00115)
